Organism: Polytolypa hystricis UAMH7299. Proteins placed by automatic annotation (unreviewed entries).

Sub-pathway: (R)-mevalonate from acetyl-CoA
Step 3 of 3: hydroxymethylglutaryl-CoA reductase (NADPH) (EC 1.1.1.34). Genes: AJ80_07821 (A0A2B7XIE2)
  (R)-mevalonate + 2 NADP(+) + CoA = (3S)-3-hydroxy-3-methylglutaryl-CoA + 2 NADPH + 2 H(+) [RHEA:15989]

Pathway: (R)-mevalonate biosynthesis (metabolic intermediate biosynthesis) in Polytolypa hystricis UAMH7299.
